D-glycero-D-manno-heptose 7-phosphate biosynthesis in Leptospira semungkisensis

Class: Carbohydrate biosynthesis. Proteins placed by automatic annotation (unreviewed entries).

Sub-pathway: D-glycero-alpha-D-manno-heptose 7-phosphate and D-glycero-beta-D-manno-heptose 7-phosphate from sedoheptulose 7-phosphate
Step 1 of 1: D-sedoheptulose-7-phosphate isomerase (EC 5.3.1.28). Genes: gmhA (EHO59_15535, A0A4R9FKX8)
  2 D-sedoheptulose 7-phosphate = D-glycero-alpha-D-manno-heptose 7-phosphate + D-glycero-beta-D-manno-heptose 7-phosphate [RHEA:27489]
